Pyrimidine catabolism in Eubacterium siraeum 70 3
Subsystem of AGORA2 Eubacterium siraeum 70 3, a genome-scale metabolic model of Eubacterium siraeum 70 3, version 2.01. It holds 11 reactions and 9 genes.

1. dCMP deaminase irreversible
   dCMP + Water + proton => dUMP + Ammonium  (cytosol)
   Genes: 657319.3.peg.1453

2. NAD dependent dihydoorotic acid dehydrogenase
   (S)-dihydroorotate + Nicotinamide adenine dinucleotide => proton + Nicotinamide adenine dinucleotide - reduced + Orotate  (cytosol)
   Genes: 657319.3.2295_11.peg or 657319.3.2296_10.peg

3. Dihydropyrimidinase (5, 6-Dihydrouracil), EC 3.5.2.2
   5,6-dihydrouracil + Water => N-carbamoyl-beta-alaninate + proton  (cytosol)
   Genes: 657319.3.peg.387
   Rhea 16124; KEGG R02269; MetaNetX MNXR97432

4. B-Ureidopropionase, EC 3.5.1.6
   N-carbamoyl-beta-alaninate + Water + 2 proton => beta-alanine + Carbon dioxide + Ammonium  (cytosol)
   Genes: 657319.3.peg.469
   KEGG R00905; MetaNetX MNXR96347

5. Dihydropyrimidinase (Dihydrothymine), EC 3.5.2.2
   5,6-dihydrothymine + Water => 3-Ureidoisobutyrate + proton  (cytosol)
   Genes: 657319.3.peg.387
   MetaNetX MNXR97433

6. Beta-Ureidopropionase (D-3-Amino-Isobutanoate Forming)
   3-Ureidoisobutyrate + Water + 2 proton => D-3-Amino-isobutanoate + Carbon dioxide + Ammonium  (cytosol)
   Genes: 657319.3.peg.469
   MetaNetX MNXR96346

7. Dihydrothymin Dehydrogenase (NADP), EC 1.3.1.2
   5,6-dihydrothymine + Nicotinamide adenine dinucleotide phosphate <=> proton + Nicotinamide adenine dinucleotide phosphate - reduced + Thymine  (cytosol)
   Genes: 657319.3.peg.386
   MetaNetX MNXR97815

8. dihydrouracil dehydrogenase (NADP) irreversible
   5,6-dihydrouracil + Nicotinamide adenine dinucleotide phosphate => proton + Nicotinamide adenine dinucleotide phosphate - reduced + uracil  (cytosol)
   Genes: 657319.3.peg.386

9. Pyrimidine-Nucleoside Phosphorylase (Uracil), EC 2.4.2.2, 2.4.2.3
   hydrogenphosphate + Uridine <=> alpha-D-Ribose 1-phosphate + uracil  (cytosol)
   Genes: 657319.3.peg.1973
   Rhea 24391; KEGG R01876; MetaNetX MNXR103377

10. DUTP Diphosphatase, EC 3.6.1.-, 3.6.1.23, 3.6.1.9
   dUTP + Water => dUMP + proton + Diphosphate  (cytosol)
   Genes: 657319.3.peg.1785
   Rhea 10251; KEGG R02100; MetaNetX MNXR97822

11. P1,P4-Bis(5-nucleosyl)-tetraphosphate nucleotidohydrolase, EC 3.6.1.17
   Water + P1,P4-Bis(5-uridyl) tetraphosphate; UppppU <=> 2 proton + UMP + UTP  (cytosol)
   Genes: 657319.3.peg.1219
   MetaNetX MNXR73713

Genes: 657319.3.peg.469, 657319.3.peg.1453, 657319.3.2295_11.peg, 657319.3.2296_10.peg, 657319.3.peg.387, 657319.3.peg.386, 657319.3.peg.1785, 657319.3.peg.1973, 657319.3.peg.1219